# Cytoskeleton organisation > microtubular network > microtubule Tubulin heterodimer formation

Organism: Manihot esculenta
Source: MapMan bin assignment (MapMan store resource 540)

Cytoskeleton organisation > microtubular network > microtubule Tubulin heterodimer formation > gamma-Tubulin Ring Complex (gamma-TuRC) (9):
LOC110619361, LOC110613453, LOC110608779, LOC110622859, LOC110614777, LOC110615947, LOC110624485, LOC110615530, LOC110629880

Cytoskeleton organisation > microtubular network > microtubule Tubulin heterodimer formation > Augmin gamma-Tubulin Ring Complex recruiting complex (15):
- LOC110630682 (AUGMIN subunit 5)
- LOC110628675 (AUGMIN subunit 2)
- LOC110605223 (AUGMIN subunit 6)
- manes.15g024800
- LOC110624033 (protein ENDOSPERM DEFECTIVE 1)
- LOC110609342 (AUGMIN subunit 5)
- LOC110600756 (AUGMIN subunit 4)
- LOC110630182 (AUGMIN subunit 3)
- LOC110623802 (AUGMIN subunit 1)
- manes.14g142900
- LOC110601915 (AUGMIN subunit 6)
- LOC110624133 (mitotic-spindle organizing protein 1B-like)
- LOC110620231 (AUGMIN subunit 7)
- LOC110629183 (AUGMIN subunit 2)
- LOC110617204 (AUGMIN subunit 8)

Cytoskeleton organisation > microtubular network > microtubule Tubulin heterodimer formation > CCT-interacting tubulin folding cofactor (PLP3) (2):
LOC110601551, manes.02g097500

Identifier: 20.1.2
Parent bin: Cytoskeleton organisation > microtubular network
Child terms with annotated genes: Cytoskeleton organisation > microtubular network > microtubule Tubulin heterodimer formation > gamma-Tubulin Ring Complex (gamma-TuRC) (9); Cytoskeleton organisation > microtubular network > microtubule Tubulin heterodimer formation > Augmin gamma-Tubulin Ring Complex recruiting complex (15); Cytoskeleton organisation > microtubular network > microtubule Tubulin heterodimer formation > CCT-interacting tubulin folding cofactor (PLP3) (2)
